# Nutrient uptake > nitrogen assimilation > nitrate uptake system > regulatory factor (NRT3)

Organism: Brassica napus
Source: MapMan bin assignment (PLAZA 5.0)

Genes assigned to this bin (10):
A01p16050, A01p25870, A02p12840, A03p27710, A10p08490, C01p20040, C01p32760, C02p20890, C03p33420, C09p38850

Identifier: 25.1.2.6
Parent bin: Nutrient uptake > nitrogen assimilation > nitrate uptake system
